2-dehydro-3-deoxy-D-gluconate degradation in Kosakonia arachidis

Class: Carbohydrate acid metabolism. Proteins placed by automatic annotation (unreviewed entries).

Sub-pathway: D-glyceraldehyde 3-phosphate and pyruvate from 2-dehydro-3-deoxy-D-gluconate
Step 2 of 2: 2-dehydro-3-deoxy-phosphogluconate aldolase (EC 4.1.2.14); 2-dehydro-3-deoxy-phosphogluconate/2-dehydro-3-deoxy-6-phosphogalactonate aldolase (EC 4.1.2.55); (4S)-4-hydroxy-2-oxoglutarate aldolase (EC 4.1.3.42). Genes: SAMN05192562_104525 (A0A1I7D8E3)
  2-dehydro-3-deoxy-6-phospho-D-gluconate = D-glyceraldehyde 3-phosphate + pyruvate [RHEA:17089]
  (4S)-4-hydroxy-2-oxoglutarate = glyoxylate + pyruvate [RHEA:35639]
